A KEGG organism pathway
Organism: Acinetobacter bereziniae (Prokaryotes > Bacteria > other Gammaproteobacteria > Acinetobacter)
Derived from the reference map by orthology, which does not show that the pathway is active here.

Reactions
  3-Hydroxyanthranilate => Cinnavalininate. 2 3-Hydroxyanthranilate + 4 Oxygen <=> Cinnavalininate + 2 Superoxide + 2 Hydrogen peroxide + 2 H+ (R02670, EC 1.11.1.6). Catalysed by catalase: BSR55_18920.
  (Indol-3-yl)acetamide => Indole-3-acetate. (Indol-3-yl)acetamide + H2O <=> Indole-3-acetate + Ammonia (R03096, EC 3.5.1.4). Catalysed by amidase: BSR55_08045, BSR55_11775.
  2-Oxoadipate => Glutaryl-CoA. 2-Oxoadipate + CoA + NAD+ <=> Glutaryl-CoA + CO2 + NADH + H+ (R01933, EC 1.2.1.-). Catalysed by dihydrolipoyl dehydrogenase: BSR55_15470, BSR55_16335, BSR55_17875; 2-oxoglutarate dehydrogenase E2 component (dihydrolipoamide succinyltransferase): BSR55_15475.
  Glutaryl-CoA => Crotonoyl-CoA. Glutaryl-CoA + Electron-transferring flavoprotein <=> Crotonoyl-CoA + Reduced electron-transferring flavoprotein + CO2 (R02488, EC 1.3.8.6). Catalysed by glutaryl-CoA dehydrogenase: BSR55_09660.
  Crotonoyl-CoA => (S)-3-Hydroxybutanoyl-CoA. (S)-3-Hydroxybutanoyl-CoA <=> Crotonoyl-CoA + H2O (R03026, EC 4.2.1.17). Catalysed by enoyl-CoA hydratase: BSR55_10730, BSR55_10890; 3-hydroxyacyl-CoA dehydrogenase / enoyl-CoA hydratase / 3-hydroxybutyryl-CoA epimerase: BSR55_18085; 3-hydroxyacyl-CoA dehydrogenase / enoyl-CoA hydratase / 3-hydroxybutyryl-CoA epimerase / enoyl-CoA isomerase: BSR55_19740.
  (S)-3-Hydroxybutanoyl-CoA => Acetoacetyl-CoA. (S)-3-Hydroxybutanoyl-CoA + NAD+ <=> Acetoacetyl-CoA + NADH + H+ (R01975, EC 1.1.1.35). Catalysed by 3-hydroxyacyl-CoA dehydrogenase / enoyl-CoA hydratase / 3-hydroxybutyryl-CoA epimerase: BSR55_18085; 3-hydroxyacyl-CoA dehydrogenase / enoyl-CoA hydratase / 3-hydroxybutyryl-CoA epimerase / enoyl-CoA isomerase: BSR55_19740.
  Acetoacetyl-CoA => Acetyl-CoA. 2 Acetyl-CoA <=> CoA + Acetoacetyl-CoA (R00238, EC 2.3.1.9). Catalysed by acetyl-CoA C-acetyltransferase: BSR55_12430, BSR55_13660, BSR55_18090.

Compounds on the reference map, across all species
Acetyl-CoA; L-Tryptophan; Anthranilate; 2-Oxoadipate; L-Kynurenine; Indolepyruvate; Acetoacetyl-CoA; Tryptamine; Indole; Glutaryl-CoA; 3-Hydroxyanthranilate; Indole-3-acetaldehyde; 5-Hydroxy-L-tryptophan; Serotonin; Crotonoyl-CoA; Indole-3-acetate; Indole-3-ethanol; N-Acetylserotonin; 7,8-Dihydroxykynurenate; (S)-3-Hydroxybutanoyl-CoA; 7,8-Dihydro-7,8-dihydroxykynurenate; 4-(2-Aminophenyl)-2,4-dioxobutanoate; Melatonin; 4-Hydroxy-2-quinolinecarboxylic acid; 2-Aminophenol; 2-Aminophenoxazin-3-one; N-Acetylisatin; 2-Aminomuconate; N-Acetylindoxyl; Xanthurenic acid; (Indol-3-yl)acetamide; L-Formylkynurenine; 2,3-Dihydroxyindole; Indole-3-acetaldehyde oxime; 3-Indoleacetonitrile; 3-Hydroxy-L-kynurenine; (Indol-3-yl)glycolaldehyde; gamma-Oxalocrotonate; 2-Formylaminobenzaldehyde; Quinolinate; 2-Aminomuconate semialdehyde; 2-Amino-3-carboxymuconate semialdehyde; 5-Hydroxyindoleacetaldehyde; 5-Hydroxyindoleacetate; 3-Hydroxykynurenamine; 4,8-Dihydroxyquinoline; 5-Hydroxykynurenamine; 4,6-Dihydroxyquinoline; Cinnavalininate; 5-(3'-Carboxy-3'-oxopropenyl)-4,6-dihydroxypicolinate; Formyl-N-acetyl-5-methoxykynurenamine; 6-Hydroxymelatonin; 3-Methylindolepyruvate; 4-(2-Amino-3-hydroxyphenyl)-2,4-dioxobutanoate; 5-Hydroxyindolepyruvate; Formyl-5-hydroxykynurenamine; 5-Hydroxy-N-formylkynurenine; 5-Hydroxykynurenine; 4-(2-Amino-5-hydroxyphenyl)-2,4-dioxobutanoate; Formylanthranilate; 5-(2'-Formylethyl)-4,6-dihydroxypicolinate; 5-(2'-Carboxyethyl)-4,6-dihydroxypicolinate; 5-(3'-Carboxy-3'-oxopropyl)-4,6-dihydroxypicolinate; Indoxyl; 5-Methoxytryptamine; 5-Methoxyindoleacetate; 6-Hydroxykynurenate; 8-Methoxykynurenate; 3-Methoxyanthranilate; 5-Hydroxyindoleacetylglycine; 3-Methyldioxyindole; 2-Formaminobenzoylacetate; Glucobrassicin; N-Methylserotonin; N-Methyltryptamine; Skatole; Picolinic acid; Indolylmethylthiohydroximate; Indolylmethyl-desulfoglucosinolate; S-(Indolylmethylthiohydroximoyl)-L-cysteine; N-Hydroxyl-tryptamine; (R)-(Indol-3-yl)lactate; 2-Oxoindole-3-acetate

Name of this pathway: Tryptophan metabolism - Acinetobacter bereziniae
KEGG pathway aber00380
Class: Metabolism > Amino acid metabolism

Related pathways
  Glycolysis / Gluconeogenesis; Benzoate degradation; Phenylalanine, tyrosine and tryptophan biosynthesis; Aminobenzoate degradation; Nicotinate and nicotinamide metabolism
